Mismatch repair - Candidatus Blochmanniella chromaiodes
KEGG pathway bchr03430
Organism: Candidatus Blochmanniella chromaiodes (Prokaryotes > Bacteria > Enterobacteria > Blochmanniella)
Genes are placed on KEGG's reference pathway by orthology. The organism may not use every step.
Class: Genetic Information Processing > Replication and repair

DNA mismatch repair (MMR) is a highly conserved biological pathway that plays a key role in maintaining genomic stability. MMR corrects DNA mismatches generated during DNA replication, thereby preventing mutations from becoming permanent in dividing cells. MMR also suppresses homologous recombination and was recently shown to play a role in DNA damage signaling. Defects in MMR are associated with genome-wide instability, predisposition to certain types of cancer including HNPCC, resistance to certain chemotherapeutic agents, and abnormalities in meiosis and sterility in mammalian systems. The Escherichia coli MMR pathway has been extensively studied and is well characterized. In E. coli, the mismatch-activated MutS-MutL-ATP complex licenses MutH to incise the nearest unmethylated GATC sequence. UvrD and an exonuclease generate a gap. This gap is filled by pol III and DNA ligase. The GATC sites are then methylated by Dam. Several human MMR proteins have been identified based on their homology to E. coli MMR proteins. These include human homologs of MutS and MutL. Although E. coli MutS and MutL proteins are homodimers, human MutS and MutL homologs are heterodimers. The role of hemimethylated dGATC sites as a signal for strand discrimination is not conserved from E. coli to human. Human MMR is presumed to be nick-directed in vivo, and is thought to discriminate daughter and template strands using a strand-specific nick.

Genes
sbcB (BCHRO640_490): Exodeoxyribonuclease I [K01141; EC 3.1.11.1]
ssb (BCHRO640_028): single-stranded DNA-binding protein [K03111]
dnaE (BCHRO640_302): DNA polymerase III subunit alpha [K02337; EC 2.7.7.7]
dnaN (BCHRO640_015): DNA polymerase III subunit beta [K02338; EC 2.7.7.7]
dnaX (BCHRO640_318): DNA polymerase III subunit tau [K02343; EC 2.7.7.7]
holA (BCHRO640_328): DNA polymerase III subunit delta [K02340; EC 2.7.7.7]
holB (BCHRO640_423): DNA polymerase III subunit delta' [K02341; EC 2.7.7.7]
dnaQ (BCHRO640_235): DNA polymerase III subunit epsilon [K02342; EC 2.7.7.7]
holC (BCHRO640_034): DNA polymerase III subunit chi [K02339; EC 2.7.7.7]
holD (BCHRO640_115): DNA polymerase III subunit psi [K02344; EC 2.7.7.7]
ligA (BCHRO640_539): DNA ligase [K01972; EC 6.5.1.2]
